Pathway: Arginine biosynthesis - Xenopus laevis (African clawed frog)
KEGG pathway xla00220
Organism: Xenopus laevis (African clawed frog) (Eukaryotes > Animals > Amphibians > Anura)
Genes are placed on KEGG's reference pathway by orthology. The organism may not use every step.
Class: Metabolism > Amino acid metabolism

## Urea cycle (module M00029, complete in this genome)
1. Ammonia => Carbamoyl phosphate. 2 ATP + Ammonia + CO2 + H2O <=> 2 ADP + Orthophosphate + Carbamoyl phosphate (R00149, EC 6.3.4.16). Catalysed by carbamoyl-phosphate synthase (ammonia): cps1.L (733340).
2. Carbamoyl phosphate + L-Ornithine => L-Citrulline. Carbamoyl phosphate + L-Ornithine <=> Orthophosphate + L-Citrulline (R01398, EC 2.1.3.3). Catalysed by ornithine carbamoyltransferase: otc.S (373620).
3. L-Citrulline + L-Aspartate => N-(L-Arginino)succinate. ATP + L-Citrulline + L-Aspartate <=> AMP + Diphosphate + N-(L-Arginino)succinate (R01954, EC 6.3.4.5). Catalysed by argininosuccinate synthase: ass1.L (380488).
4. N-(L-Arginino)succinate => L-Arginine + Fumarate. N-(L-Arginino)succinate <=> Fumarate + L-Arginine (R01086, EC 4.3.2.1). Catalysed by argininosuccinate lyase: asl.L (447450).
5. L-Arginine => L-Ornithine + Urea. L-Arginine + H2O <=> L-Ornithine + Urea (R00551, EC 3.5.3.1). Catalysed by arginase: arg2.S (379198), arg1.L (380109), arg2.L (397788).

## Ornithine-ammonia cycle (module M00978, partly present)
1. Ammonia => L-Glutamine. ATP + L-Glutamate + Ammonia <=> ADP + Orthophosphate + L-Glutamine (R00253, EC 6.3.1.2). Catalysed by glutamine synthetase: 108700639, glull.S (380593), glul.L (398556), glull.L (432308), glul.S (444294).
2. L-Glutamine => Carbamoyl phosphate. 2 ATP + L-Glutamine + HCO3- + H2O <=> 2 ADP + Orthophosphate + L-Glutamate + Carbamoyl phosphate (R00575, EC 6.3.5.5). Catalysed by carbamoyl-phosphate synthase / aspartate carbamoyltransferase / dihydroorotase: cad.L (108716059).
3. Carbamoyl phosphate => L-Citrulline. Reaction R01398 (otc.S), as in step 2 of module M00029.
4. L-Citrulline => N-(L-Arginino)succinate. Reaction R01954 (ass1.L), as in step 3 of module M00029.
5. N-(L-Arginino)succinate => L-Arginine. Reaction R01086 (asl.L), as in step 4 of module M00029.
6. L-Arginine => CO2 + Ammonia. Reaction R13308. No gene is listed for this step.

## Further reactions
  L-Glutamate => N-Acetyl-L-glutamate. Acetyl-CoA + L-Glutamate <=> CoA + N-Acetyl-L-glutamate (R00259, EC 2.3.1.1). Catalysed by N-acetylglutamate synthase: nags.L (108700842), nags.S (108702180).
  N-Acetylornithine => L-Ornithine. N-Acetylornithine + H2O <=> Acetate + L-Ornithine (R00669, EC 3.5.1.14). Catalysed by aminoacylase: acy1.2.L (399011), acy1.S (446741).
  L-Glutamate <=> Ammonia. L-Glutamate + NAD+ + H2O <=> 2-Oxoglutarate + Ammonia + NADH + H+ (R00243, EC 1.4.1.3). Catalysed by glutamate dehydrogenase (NAD(P)+): glud1.L (108696283), glud1.S (446858).
  L-Glutamate <=> Ammonia. L-Glutamate + NADP+ + H2O <=> 2-Oxoglutarate + Ammonia + NADPH + H+ (R00248, EC 1.4.1.3). Catalysed by glutamate dehydrogenase (NAD(P)+): glud1.L, glud1.S.
  L-Arginine <=> L-Citrulline. 2 L-Arginine + 4 Oxygen + 3 NADPH + 3 H+ <=> 2 Nitric oxide + 2 L-Citrulline + 3 NADP+ + 4 H2O (R00557, EC 1.14.13.39). Catalysed by nitric-oxide synthase, brain: nos1.S (108707179), nos1.L (373705); nitric-oxide synthase, inducible: nos2.L (108708038), nos2.S (108708888); nitric-oxide synthase, endothelial: nos3.L (108704634).
  L-Glutamine => Ammonia. L-Glutamine + H2O <=> L-Glutamate + Ammonia (R00256, EC 3.5.1.2, 6.3.5.5). Catalysed by glutaminase: gls.L (108701492), gls.S (108703081), gls2.L (108708575); carbamoyl-phosphate synthase / aspartate carbamoyltransferase / dihydroorotase: cad.L.
  2-Oxoglutarate => L-Glutamate. L-Alanine + 2-Oxoglutarate <=> Pyruvate + L-Glutamate (R00258, EC 2.6.1.2). Catalysed by alanine transaminase: gpt.S (108695476), gpt2.L (108714132), gpt2.S (108715485), gpt.L (444533).
  2-Oxoglutarate => L-Glutamate. L-Aspartate + 2-Oxoglutarate <=> Oxaloacetate + L-Glutamate (R00355, EC 2.6.1.1). Catalysed by aspartate aminotransferase, cytoplasmic: 108697935, got1.S (380235); aspartate aminotransferase, mitochondrial: got2.S (108715465), got2.L (379947).

## Compounds on the reference map, across all species
CO2; Ammonia; L-Glutamate; 2-Oxoglutarate; L-Aspartate; L-Arginine; L-Glutamine; L-Ornithine; Urea; Fumarate; Carbamoyl phosphate; HCO3-; L-Citrulline; N-Acetylornithine; N-Acetyl-L-glutamate; Urea-1-carboxylate; N-Acetyl-L-glutamate 5-semialdehyde; N-(L-Arginino)succinate; N-Acetyl-L-glutamate 5-phosphate; N-Acetyl-L-citrulline; LysW-L-glutamate; LysW-L-glutamyl 5-phosphate; LysW-L-glutamate 5-semialdehyde; LysW-L-ornithine

## Modules complete in this genome
  Urea cycle (M00029)
  Arginine biosynthesis, ornithine => arginine (M00844)

## Related pathways
  Citrate cycle (TCA cycle); Pyrimidine metabolism; Alanine, aspartate and glutamate metabolism; Arginine and proline metabolism; D-Amino acid metabolism; Nitrogen metabolism
